Tyrosine, Tryptophan, and Phenylalanine Metabolism in Bacillus caseinilyticus SP
Subsystem of EMBL GEMs Bacillus caseinilyticus SP, a genome-scale metabolic model of Bacillus caseinilyticus SP. It holds 21 reactions and 28 genes.
The model file names no subsystems; reactions are grouped by the subsystem or pathway that their identifiers have in BiGG, VMH, KEGG or MetaCyc, so a group may be only a fragment of its pathway.

1. 3-deoxy-D-arabino-heptulosonate 7-phosphate synthetase, EC 2.5.1.54
   D-Erythrose 4-phosphate + H2O + Phosphoenolpyruvate → 2-Dehydro-3-deoxy-D-arabino-heptonate 7-phosphate + Phosphate  (cytosol)
   Genes: WP_090890916.1

2. 3-dehydroquinate synthase, EC 4.2.3.4
   2-Dehydro-3-deoxy-D-arabino-heptonate 7-phosphate → 3-Dehydroquinate + Phosphate  (cytosol)
   Genes: WP_090887976.1

3. 3-dehydroquinate dehydratase, irreversible, EC 4.2.1.10
   3-Dehydroquinate → 3-Dehydroshikimate + H2O  (cytosol)
   Genes: WP_090885127.1

4. Shikimate dehydrogenase, EC 1.1.1.282
   3-Dehydroshikimate + H+ + NADPH ⇌ NADP+ + Shikimate  (cytosol)
   Genes: WP_090886291.1

5. Shikimate kinase, EC 2.7.1.71
   ATP + Shikimate → ADP + H+ + Shikimate 5-phosphate  (cytosol)
   Genes: WP_090885129.1

6. 3-phosphoshikimate 1-carboxyvinyltransferase, EC 2.5.1.19
   Phosphoenolpyruvate + Shikimate 5-phosphate ⇌ 5-O-(1-Carboxyvinyl)-3-phosphoshikimate + Phosphate  (cytosol)
   Genes: WP_090888668.1

7. Chorismate synthase, EC 4.2.3.5
   5-O-(1-Carboxyvinyl)-3-phosphoshikimate → Chorismate + Phosphate  (cytosol)
   Genes: WP_090887973.1

8. Anthranilate synthase, EC 4.1.3.27
   Chorismate + L-Glutamine → Anthranilate + L-Glutamate + H+ + Pyruvate  (cytosol)
   Genes: WP_090892722.1 or (WP_090887983.1 and WP_090893142.1)

9. Anthranilate phosphoribosyltransferase, EC 2.4.2.18
   Anthranilate + 5-Phospho-alpha-D-ribose 1-diphosphate → Diphosphate + N-(5-Phospho-D-ribosyl)anthranilate  (cytosol)
   Genes: WP_090887986.1 or WP_090891084.1

10. Phosphoribosylanthranilate isomerase (irreversible), EC 5.3.1.24
   N-(5-Phospho-D-ribosyl)anthranilate → 1-(2-Carboxyphenylamino)-1-deoxy-D-ribulose 5-phosphate  (cytosol)

11. Indole-3-glycerol-phosphate synthase, EC 4.1.1.48
   1-(2-Carboxyphenylamino)-1-deoxy-D-ribulose 5-phosphate + H+ → C'-(3-Indolyl)-glycerol 3-phosphate + CO2 + H2O  (cytosol)
   Genes: WP_090888665.1

12. Tryptophan synthase (indoleglycerol phosphate), EC 4.2.1.20
   C'-(3-Indolyl)-glycerol 3-phosphate + L-Serine → Glyceraldehyde 3-phosphate + H2O + L-Tryptophan  (cytosol)
   Genes: WP_090887989.1 and WP_090887991.1

13. Phenylalanine transaminase, EC 2.6.1.9
   2-Oxoglutarate + L-Phenylalanine ⇌ L-Glutamate + Phenylpyruvate  (cytosol)
   Genes: WP_090887993.1 or WP_090890928.1 or WP_090891351.1 or WP_090891721.1

14. Tyrosine transaminase, EC 2.6.1.1, 2.6.1.5, 2.6.1.57
   2-Oxoglutarate + L-Tyrosine ⇌ 3-(4-Hydroxyphenyl)pyruvate + L-Glutamate  (cytosol)
   Genes: WP_090887993.1 or WP_090890928.1 or WP_090891351.1

15. Indolepyruvate ferredoxin oxidoreductase (hydroxyphenylpyvurate)
   3-(4-Hydroxyphenyl)pyruvate + CoA + Ferredoxin (oxidized form 4:2) ⇌ CO2 + H+ + 4 Hydroxyphenylacetyl CoA C29H42N7O18P3S + Ferredoxin (reduced form 4:2)  (cytosol)
   Genes: WP_090887851.1 and WP_090887854.1 and WP_090887857.1 and WP_090887860.1

16. Indolepyruvate ferredoxin oxidoreductase (phenylpyvurate)
   CoA + Phenylpyruvate + Ferredoxin (oxidized form 4:2) ⇌ CO2 + H+ + Phenylacetyl-CoA + Ferredoxin (reduced form 4:2)  (cytosol)
   Genes: WP_090887851.1 and WP_090887854.1 and WP_090887857.1 and WP_090887860.1

17. Indolepyruvate ferredoxin oxidoreductase
   CoA + Indolepyruvate + Ferredoxin (oxidized form 4:2) ⇌ CO2 + H+ + Ferredoxin (reduced form 4:2) + S-2-(indol-3-yl)acetyl-CoA  (cytosol)
   Genes: WP_090887851.1 and WP_090887854.1 and WP_090887857.1 and WP_090887860.1

18. Chorismate mutase, EC 5.4.99.5
   Chorismate → Prephenate  (cytosol)
   Genes: WP_090886138.1 or WP_090887980.1 or WP_090890916.1

19. Prephenate dehydrogenase, EC 1.3.1.12
   NAD+ + Prephenate → 3-(4-Hydroxyphenyl)pyruvate + CO2 + NADH  (cytosol)
   Genes: WP_090887996.1

20. Prephenate dehydratase, EC 4.2.1.91
   H+ + Prephenate → CO2 + H2O + Phenylpyruvate  (cytosol)
   Genes: WP_090886140.1

21. Tryptophan synthase (indole), EC 4.2.1.20
   Indole + L-Serine → H2O + L-Tryptophan  (cytosol)
   Genes: WP_090887989.1 or WP_090892920.1

Genes: WP_090887986.1, WP_090891084.1, WP_090892722.1, WP_090887983.1, WP_090893142.1, WP_090886138.1, WP_090887980.1, WP_090890916.1, WP_090887973.1, WP_090887976.1, WP_090885127.1, WP_090888665.1, WP_090887851.1, WP_090887854.1, WP_090887857.1, WP_090887860.1, WP_090887993.1, WP_090890928.1, WP_090891351.1, WP_090891721.1, WP_090887996.1, WP_090886140.1, WP_090888668.1, WP_090886291.1, WP_090885129.1, WP_090887989.1, WP_090887991.1, WP_090892920.1